Organism: Yoonia ponticola. Proteins placed by automatic annotation (unreviewed entries).

Sub-pathway: chorismate from D-erythrose 4-phosphate and phosphoenolpyruvate
Step 2 of 7: 3-dehydroquinate synthase (EC 4.2.3.4). Genes: aroB (FHS72_001071, A0A7W9BJ31)
  7-phospho-2-dehydro-3-deoxy-D-arabino-heptonate = 3-dehydroquinate + phosphate [RHEA:21968]
Step 3 of 7: 3-dehydroquinate dehydratase (EC 4.2.1.10). Genes: aroQ (FHS72_003668, A0A7W9BNZ0)
  3-dehydroquinate = 3-dehydroshikimate + H2O [RHEA:21096]
Step 4 of 7: shikimate dehydrogenase (NADP(+)) (EC 1.1.1.25). Genes: aroE (FHS72_000917, A0A7W9BIZ2)
  shikimate + NADP(+) = 3-dehydroshikimate + NADPH + H(+) [RHEA:17737]
Step 5 of 7: shikimate kinase (EC 2.7.1.71). Genes: aroK (FHS72_001072, A0A7W9BJ85)
  shikimate + ATP = 3-phosphoshikimate + ADP + H(+) [RHEA:13121]
Step 6 of 7: 3-phosphoshikimate 1-carboxyvinyltransferase (EC 2.5.1.19). Genes: aroA (FHS72_003381, A0A7W9BNN4)
  3-phosphoshikimate + phosphoenolpyruvate = 5-O-(1-carboxyvinyl)-3-phosphoshikimate + phosphate [RHEA:21256]
Step 7 of 7: chorismate synthase (EC 4.2.3.5). Genes: aroC (FHS72_000801, A0A7W9EX26)
  5-O-(1-carboxyvinyl)-3-phosphoshikimate = chorismate + phosphate [RHEA:21020]

Pathway: chorismate biosynthesis (metabolic intermediate biosynthesis) in Yoonia ponticola.
